EMBL GEMs Citreicella marina DSM 26424: Valine, leucine and isoleucine degradation
Organism: Citreicella marina DSM 26424
5 reactions and 3 genes.
The model file names no subsystems; reactions are grouped by the subsystem or pathway that their identifiers have in BiGG, VMH, KEGG or MetaCyc, so a group may be only a fragment of its pathway.

- H2O + 2-Methylprop-2-enoyl-CoA → (S)-3-Hydroxyisobutyryl-CoA in the cytosol. 3-hydroxyacyl-CoA dehydratase (3-hydroxyisobutyryl-CoA) (mitochondria) (EC 4.2.1.17), no gene assigned.
- H2O + Trans-2-Methylbut-2-enoyl-CoA ⇌ (S)-3-Hydroxy-2-methylbutyryl-CoA in the cytosol. 2 Methylprop 2 enoyl CoA  2 Methylbut 2 enoyl CoA (EC 4.2.1.17), encoded by WP_089846189.1 or VK682_RS23615.
- NAD+ + (S)-3-Hydroxy-2-methylbutyryl-CoA ⇌ H+ + NADH + 2-Methyl-3-acetoacetyl-CoA in the cytosol. 3 hydroxyacyl CoA dehydrogenase  2 Methylacetoacetyl CoA (EC 1.1.1.35), no gene assigned.
- CoA + 2-Methyl-3-acetoacetyl-CoA → Acetyl-CoA + Propanoyl-CoA in the cytosol. 2-Methylacetyl-CoA thiolase (EC 2.3.1.9), encoded by VK682_RS05055.
- (S)-3-Methyl-2-oxopentanoate + CoA + NAD+ → CO2 + NADH + 2-Methylbutanoyl-CoA in the cytosol. 2-oxoisovalerate dehydrogenase (acylating; 3-methyl-2-oxopentanoate) (EC 1.2.1.25), no gene assigned.

Genes: WP_089846189.1, VK682_RS23615, VK682_RS05055